A KEGG organism pathway
Organism: Aphis gossypii (cotton aphid) (Eukaryotes > Animals > Insects > other Insecta)
Derived from the reference map by orthology, which does not show that the pathway is active here.

## Reactions
  Sulfate <=> Adenylyl sulfate. ATP + Sulfate <=> Diphosphate + Adenylyl sulfate (R00529, EC 2.7.7.4). Catalysed by 3'-phosphoadenosine 5'-phosphosulfate synthase: Papss (114129623).
  Adenylyl sulfate => 3'-Phosphoadenylyl sulfate. ATP + Adenylyl sulfate <=> ADP + 3'-Phosphoadenylyl sulfate (R00509, EC 2.7.1.25). Catalysed by 3'-phosphoadenosine 5'-phosphosulfate synthase: Papss.
  3'-Phosphoadenylyl sulfate => Adenylyl sulfate. 3'-Phosphoadenylyl sulfate + H2O <=> Adenylyl sulfate + Orthophosphate (R00508, EC 3.1.3.7). Catalysed by 3'(2'), 5'-bisphosphate nucleotidase: 114128937; Golgi-resident PAP phosphatase: 114132560.
  Hydrogen sulfide => S-Sulfanylglutathione. Hydrogen sulfide + Glutathione + Quinone <=> S-Sulfanylglutathione + Hydroquinone (R11929, EC 1.8.5.8). Catalysed by eukaryotic sulfide quinone oxidoreductase: Sqor (114122914).
  S-Sulfanylglutathione => Sulfite. S-Sulfanylglutathione + Oxygen + H2O <=> Glutathione + Sulfite (R08678, EC 1.13.11.18). Catalysed by sulfur dioxygenase: 114119859.
  Methanethiol => Hydrogen sulfide. Methanethiol + Oxygen + H2O <=> Hydrogen sulfide + Formaldehyde + Hydrogen peroxide (R01851, EC 1.8.3.4). Catalysed by methanethiol oxidase: 114122893.

The pathway described above: Sulfur metabolism - Aphis gossypii (cotton aphid)
KEGG pathway ags00920
Class: Metabolism > Energy metabolism

Sulfur is an essential element for life and the metabolism of organic sulfur compounds plays an important role in the global sulfur cycle. Sulfur occurs in various oxidation states ranging from +6 in sulfate to -2 in sulfide (H2S). Sulfate reduction can occur in both an energy consuming assimilatory pathway and an energy producing dissimilatory pathway. The assimilatory pathway, which is found in a wide range of organisms, produces reduced sulfur compounds for the biosynthesis of S-containing amino acids and does not lead to direct excretion of sulfide. In the dissimilatory pathway, which is restricted to obligatory anaerobic bacterial and archaeal lineages, sulfate (or sulfur) is the terminal electron acceptor of the respiratory chain producing large quantities of inorganic sulfide. Both pathways start from the activation of sulfate by reaction with ATP to form adenylyl sulfate (APS). In the assimilatory pathway APS is converted to 3'-phosphoadenylyl sulfate (PAPS) and then reduced to sulfite, and sulfite is further reduced to sulfide by the assimilatory sulfite reductase. In the dissimilatory pathway APS is directly reduced to sulfite, and sulfite is further reduced to sulfide by the dissimilatory sulfite reductase. The capacity for oxidation of sulfur is quite widespread among bacteria and archaea, comprising phototrophs and chemolithoautotrophs. The SOX (sulfur-oxidation) system is a well-known sulfur oxidation pathway and is found in both photosynthetic and non-photosynthetic sulfur-oxidizing bacteria. Green sulfur bacteria and purple sulfur bacteria carry out anoxygenic photosynthesis with reduced sulfur compounds such as sulfide and elemental sulfur, as well as thiosulfate (in some species with the SOX system), as the electron donor for photoautotrophic growth. In some chemolithoautotrophic sulfur oxidizers (such as Thiobacillus denitrificans), it has been suggested that dissimilatory sulfur reduction enzymes operate in the reverse direction, forming a sulfur oxidation pathway from sulfite to APS and then to sulfate.
